AT3G12910 targets
Arabidopsis thaliana, PlantRegMap

Targets with a motif in open or footprinted chromatin (356):
AT2G24990, OBE1, AT4G11350, AT3G17670, AT1G34360, NET3C, AT4G20840, AT2G42780, AT1G04425, LFR, AT5G14850, GT18, AT1G20515, AT5G59460, AT4G39838, AT4G17483, AT1G51380, AT3G18815, ADK, AT1G12730, AGL102, U2AF35B, AT2G44730, AT4G36750, AT5G05965,
TUA5, AT1G61260, AT5G64505, AT1G30350, RPL10B, AT4G08310, AT4G33060, AT4G31810, AT5G10700, NET4B, AT1G08592, EXO70D2, TTL4, LCL1, AT1G80060, AT2G40270, AT5G60590, Hop1, PAT1, AT1G17670, AT2G22100, TIN1, AT1G03103, AT4G14805, AT3G25660,
AT3G56890, AGP15, AT1G24350, AT5G02440, AT4G25800, AT2G44420, AT4G22592, AT5G02970, AT2G45720, HAM2, AT5G07135, FEI1, AT3G13880, AT2G19630, AT4G05091, AT1G20691, ORA59, AT3G58180, AT3G08960, AT1G21520, AT4G30900, UGT85A4, AT4G19900, PSL4, AT5G05200,
AT5G18800, AT1G29240, AT1G72090, AT1G20460, STOP1, AT3G02190, AT5G02960, AT5G53800, AT3G46950, TED7, SCE1, AT5G58570, AT3G22290, TRB2, RAD54, AT2G18740, VP2, AT2G34970, PUX1, OTP81, LPA66, LPA1, ATERDJ3A, AT1G01870, OFP17,
EXO70F1, AT1G07870, AT3G62620, PAA1, ICK5, DUT1, AT2G47710, AT5G49200, MPK17, IDH-V, AT2G19280, AT2G27790, AT5G18390, AT1G12390, AT3G62590, UMAMIT40, AT3G57890, emb2737, EMB1789, MOS2, AT5G67430, AT1G72800, RBP45B, APK2A, NOP56,
AT5G56365, AT5G26990, AT4G09690, AT3G12260, AT5G01470, AT1G74330, U3D, AT2G40205, AT1G77480, AT4G16800, AT4G23840, AT5G49210, AT5G08230, AT4G11985, AT1G10050, AT3G62640, AT5G64010, PP2CG1, AIRP2, AT1G75335, GSTF8, NF-YB2, AT2G38820, AT3G11470, AT1G23040,
AT1G04350, RPSAb, AT3G02200, AT1G78230, AT1G31410, AT1G72460, RPS5A, AT2G39260, AT3G13225, HVA22K, FLA2, AT4G23950, ALA3, DRB4, AT3G01810, TPPG, AT5G51260, AT3G60300, SEC, AT1G68872, AT3G22410, AT3G06160, KRP6, AT5G27460, RAE1,
AT5G05370, Phox3, GRP2B, AT1G20880, AT3G06470, AT4G29000, ESP1, PFI, AT1G69510, ICK1, AT5G38990, PAL1, AT5G05210, OTP87, AGL51, ACR7, AT1G05370, LOL2, AT5G07140, AT1G68875, AT5G55040, AT1G04340, AT1G24095, AT4G19220, AT3G22980,
AT5G58575, UBP24, AT1G05210, RRF, AT5G41612, AT5G17650, AT4G18440, emb2734, SYP41, MIPS1, CHX16, AT5G18380, CAT5, AT5G64541, AT1G69520, AT5G19120, AT3G51230, EXO70D3, AT5G18790, ABCG42, AT1G20430, SAP5, AT2G33400, EIF3G2, AT1G62422,
SUS2, ASHR2, AT2G02570, FYD, AT5G56940, AT5G64540, AT1G78990, AT1G80960, AT5G07960, AT5G12010, AT1G17680, AT2G37200, AT1G75580, GEM, PI-4KBETA1, BZIP49, AT2G39270, AT5G11840, AT1G06840, CYCB2;3, BS14A, AT1G02700, AT1G77770, AT3G15430, AT1G67300,
RGL1, AT1G28760, AT2G39300, BPS1, AT1G06590, CP31B, AT2G42920, MEE49, ERL2, AT1G74620, AT3G15420, AT1G75200, AT5G65575, AT4G12230, AT3G01311, AT3G19520, AT5G44230, Y14, AT1G18430, APPR6, AT4G01570, AT1G70209, AT3G09060, AT1G26900, AT3G52960,
AT1G56060, AT1G05205, AT5G53270, AT4G02230, AT2G17360, OPCL1, AT5G60700, AT5G06350, AT1G18440, MENG, BLOS1, AT4G11990, AT4G39140, AT1G12960, AT1G11630, TKL, AT5G67200, AT3G06150, GIF3, AT5G02435, RAD23C, AT4G17700, HMGB2, AT5G07950, SAR3,
AT1G10040, AT3G03180, AT2G37510, AT1G18460, AT1G16930, ftsh7, AT5G19390, NUDX14, AT1G72125, AT3G09470, EMB2654, AT4G29770, AT2G02400, IMPA-9, ROPGEF5, AT1G01810, HIP1, AT5G44570, UBQ7, AT4G39670, PRMT3, AT3G48660, AT3G60480, AT2G15980, HBI1,
SECE1, AT3G16510, AT4G28480, PDV1, AT3G12502, AT2G03380, AT5G53850, RS31a, AT5G59840, AT2G22120, BPS2, EXO70H4, AT2G17660, AT1G71900, SDIR1, AT4G26542, AT3G27090, AT5G10946, AT1G77370, BUB3.1, AT5G01070, BTI3, AT1G78280, GSTF9, AT3G13430,
AT3G09410, cPT4, ACI1, AT3G09570, AT2G44735, Lhca6
